Pathway: Arginine and proline metabolism - Melaminivora suipulveris
KEGG pathway mela00330
Organism: Melaminivora suipulveris (Prokaryotes > Bacteria > Betaproteobacteria > Melaminivora)
Derived from the reference map by orthology, which does not show that the pathway is active here.
Class: Metabolism > Amino acid metabolism

## Proline biosynthesis, glutamate => proline (module M00015, complete in this genome)
(1) L-Glutamate => L-Glutamyl 5-phosphate. ATP + L-Glutamate <=> ADP + L-Glutamyl 5-phosphate (R00239, EC 2.7.2.11). Catalysed by glutamate 5-kinase: C6568_03965.
(2) L-Glutamyl 5-phosphate => L-Glutamate 5-semialdehyde. L-Glutamate 5-semialdehyde + Orthophosphate + NADP+ <=> L-Glutamyl 5-phosphate + NADPH + H+ (R03313, EC 1.2.1.41). Catalysed by glutamate-5-semialdehyde dehydrogenase: C6568_10475.
(3) L-Glutamate 5-semialdehyde <=> (S)-1-Pyrroline-5-carboxylate. L-Glutamate 5-semialdehyde <=> (S)-1-Pyrroline-5-carboxylate + H2O (R03314). Non-enzymatic.
(4) (S)-1-Pyrroline-5-carboxylate <=> L-Proline. L-Proline + NADP+ <=> (S)-1-Pyrroline-5-carboxylate + NADPH + H+ (R01251, EC 1.5.1.2). Catalysed by pyrroline-5-carboxylate reductase: C6568_07085.

## Polyamine biosynthesis, arginine => agmatine => putrescine => spermidine (module M00133, partly present)
(1) L-Arginine => Agmatine. L-Arginine <=> Agmatine + CO2 (R00566, EC 4.1.1.19). Catalysed by arginine decarboxylase: C6568_00130.
(2) Agmatine => Putrescine. Reaction R01157. No gene is listed for this step.
(3) New starting compound: S-Adenosyl-L-methionine => S-Adenosylmethioninamine. S-Adenosyl-L-methionine + H+ <=> S-Adenosylmethioninamine + CO2 (R00178, EC 4.1.1.50). Catalysed by S-adenosylmethionine decarboxylase: speD (C6568_04310).
(4) S-Adenosylmethioninamine + Putrescine => Spermidine. S-Adenosylmethioninamine + Putrescine <=> 5'-Methylthioadenosine + Spermidine (R01920, EC 2.5.1.16). Catalysed by spermidine synthase: C6568_04315, C6568_09655.

## GABA biosynthesis, eukaryotes, putrescine => GABA (module M00135, partly present)
(1) Putrescine => N-Acetylputrescine. Reaction R01156. No gene is listed for this step.
(2) N-Acetylputrescine => N4-Acetylaminobutanal. N-Acetylputrescine + H2O + Oxygen <=> N4-Acetylaminobutanal + Ammonia + Hydrogen peroxide (R04025, EC 1.4.3.4). Catalysed by monoamine oxidase: C6568_15135.
(3) N4-Acetylaminobutanal => 4-Acetamidobutanoate. N4-Acetylaminobutanal + NAD+ + H2O <=> 4-Acetamidobutanoate + NADH + H+ (R05050, EC 1.2.1.3). Catalysed by aldehyde dehydrogenase (NAD+): C6568_01395.
(4) 4-Acetamidobutanoate => 4-Aminobutanoate. Reaction R01987. No gene is listed for this step.

## Further reactions
* (S)-1-Pyrroline-5-carboxylate <=> L-Proline. L-Proline + NAD+ <=> (S)-1-Pyrroline-5-carboxylate + NADH + H+ (R01248, EC 1.5.1.2). Catalysed by pyrroline-5-carboxylate reductase: C6568_07085.
* L-Arginine => L-Ornithine. L-Arginine + H2O <=> L-Ornithine + Urea (R00551, EC 3.5.3.1). Catalysed by arginase: rocF (C6568_07755).
* 4-Aminobutyraldehyde => 4-Aminobutanoate. 4-Aminobutyraldehyde + NADP+ + H2O <=> 4-Aminobutanoate + NADPH + H+ (R01986, EC 1.2.1.3). Catalysed by aldehyde dehydrogenase (NAD+): C6568_01395.
* 4-Aminobutyraldehyde => 4-Aminobutanoate. 4-Aminobutyraldehyde + NAD+ + H2O <=> 4-Aminobutanoate + NADH + H+ (R02549, EC 1.2.1.3). Catalysed by aldehyde dehydrogenase (NAD+): C6568_01395.
* Creatinine <=> Creatine. Creatinine + H2O <=> Creatine (R01884, EC 3.5.2.10). Catalysed by creatinine amidohydrolase: C6568_10890.
* L-Proline => Hydroxyproline. L-Proline + 2-Oxoglutarate + Oxygen <=> Hydroxyproline + Succinate + CO2 (R01252, EC 1.14.11.2). Catalysed by prolyl 4-hydroxylase: C6568_03300.
* L-1-Pyrroline-3-hydroxy-5-carboxylate => Hydroxyproline. Hydroxyproline + NAD+ <=> L-1-Pyrroline-3-hydroxy-5-carboxylate + NADH + H+ (R03291, EC 1.5.1.2). Catalysed by pyrroline-5-carboxylate reductase: C6568_07085.
* L-1-Pyrroline-3-hydroxy-5-carboxylate => Hydroxyproline. Hydroxyproline + NADP+ <=> L-1-Pyrroline-3-hydroxy-5-carboxylate + NADPH + H+ (R03293, EC 1.5.1.2). Catalysed by pyrroline-5-carboxylate reductase: C6568_07085.
* Peptide => L-Proline. Peptide + H2O <=> L-Proline + Peptide (R00135, EC 3.4.11.5). Catalysed by proline iminopeptidase: C6568_11405.

## Modules complete in this genome
* Proline biosynthesis, glutamate => proline (M00015)
